Coenzyme metabolism > molybdenum cofactor biosynthesis
Glycine max, MapMan bin assignment (PLAZA 5.0)

Identifier: 7.1
Parent bin: Coenzyme metabolism
Child terms with annotated genes: Coenzyme metabolism > molybdenum cofactor biosynthesis > precursor Z biosynthesis (3); Coenzyme metabolism > molybdenum cofactor biosynthesis > molybdopterin biosynthesis (7); Coenzyme metabolism > molybdenum cofactor biosynthesis > molybdenum ion insertion (1); Coenzyme metabolism > molybdenum cofactor biosynthesis > modification (1)

Coenzyme metabolism > molybdenum cofactor biosynthesis > precursor Z biosynthesis (3):
- LOC100776612 (GTP 3',8-cyclase, mitochondrial)
- LOC100527711 (cyclic pyranopterin monophosphate synthase, mitochondrial)
- LOC100781968 (GTP 3',8-cyclase, mitochondrial)

Coenzyme metabolism > molybdenum cofactor biosynthesis > molybdopterin biosynthesis (7):
- LOC100789046 (adenylyltransferase and sulfurtransferase MOCS3)
- LOC100801820 (adenylyltransferase and sulfurtransferase MOCS3-like)
- Glyma.07G235000
- LOC100793056 (molybdopterin synthase catalytic subunit)
- LOC100786918 (molybdopterin synthase catalytic subunit)
- LOC100814736 (adenylyltransferase and sulfurtransferase MOCS3)
- LOC100527353 (uncharacterized LOC100527353)

Coenzyme metabolism > molybdenum cofactor biosynthesis > molybdenum ion insertion (1):
- LOC100783265 (molybdopterin biosynthesis protein CNX1-like)

Coenzyme metabolism > molybdenum cofactor biosynthesis > modification (1):
LOC100787334
